One subsystem of EMBL GEMs Thermaerobacter marianensis DSM 12885, a genome-scale metabolic model of Thermaerobacter marianensis DSM 12885: 7 reactions and 9 genes.
The model file names no subsystems; reactions are grouped by the subsystem or pathway that their identifiers have in BiGG, VMH, KEGG or MetaCyc, so a group may be only a fragment of its pathway.

- Acetate + ATP + CoA => Acetyl-CoA + AMP + Diphosphate in the cytosol. Acetyl-CoA synthetase (EC 6.2.1.1), encoded by WP_013494868.1 or WP_013495900.1 or WP_013496149.1 or WP_013496389.1.
- Acetyl-CoA + Phosphate <=> Acetyl phosphate + CoA in the cytosol. Phosphotransacetylase (EC 2.3.1.8), no gene assigned.
- D-Lactate + NAD+ <=> H+ + NADH + Pyruvate in the cytosol. D-lactate dehydrogenase (EC 1.1.1.28), no gene assigned.
- H+ + Pyruvate => Acetaldehyde + CO2 in the cytosol. Pyruvate decarboxylase (EC 4.1.1.1), encoded by WP_013496206.1.
- Acetaldehyde + H+ + NADH => Ethanol + NAD+ in the cytosol. Alcohol dehydrogenase  reverse rxn  acetaldehyde   ethanol (EC 1.1.1.71), encoded by WP_013496264.1 or WP_013496391.1 or WP_013496507.1.
- Ethanol + NAD+ <=> Acetaldehyde + H+ + NADH in the cytosol. Alcohol dehydrogenase (ethanol) (EC 1.1.1.71), encoded by WP_013496264.1 or WP_013496391.1 or WP_013496507.1.
- H+ + Oxaloacetate => CO2 + Pyruvate in the cytosol. Oxaloacetate decarboxylase (EC 4.1.1.3), encoded by WP_083816802.1.

Genes: WP_013494868.1, WP_013495900.1, WP_013496149.1, WP_013496389.1, WP_013496264.1, WP_013496391.1, WP_013496507.1, WP_083816802.1, WP_013496206.1

Subsystem: Pyruvate metabolism